D-Amino acid metabolism - Conexivisphaera calida
KEGG pathway ccai00470
Organism: Conexivisphaera calida (Prokaryotes > Archaea > Nitrososphaerota > Conexivisphaera)
The steps and any description are KEGG's general ones. This genome's genes are matched to them by orthology.
Class: Metabolism > Metabolism of other amino acids

Reactions:
  L-Aspartate <=> D-Aspartate (R00491, EC 5.1.1.13). Catalysed by aspartate racemase: NAS2_0785.
  D-Glutamine => D-Glutamate. D-Glutamine + H2O <=> D-Glutamate + Ammonia (R01579, EC 3.5.1.2). Catalysed by phosphoribosylformylglycinamidine synthase subunit PurQ / glutaminase: NAS2_0922.
  meso-2,6-Diaminoheptanedioate => L-Lysine. meso-2,6-Diaminoheptanedioate <=> L-Lysine + CO2 (R00451, EC 4.1.1.20). Catalysed by diaminopimelate decarboxylase: NAS2_0487.

Compounds on the reference map, across all species:
Pyruvate; L-Glutamate; 2-Oxoglutarate; Oxaloacetate; Glycine; L-Alanine; L-Lysine; L-Aspartate; L-Arginine; L-Glutamine; L-Serine; L-Methionine; L-Ornithine; L-Phenylalanine; Acetaldehyde; L-Cysteine; D-Alanine; Putrescine; L-Histidine; L-Proline; Phenylpyruvate; L-Threonine; D-Glutamate; D-Aspartate; 5-Aminopentanoate; 2,5-Dioxopentanoate; D-Ornithine; N-Acetyl-L-glutamate; LL-2,6-Diaminoheptanedioate; meso-2,6-Diaminoheptanedioate; UDP-N-acetylmuramoyl-L-alanyl-D-glutamate; D-Lysine; D-Serine; D-Proline; D-Arginine; D-Cysteine; D-Glutamine; D-Threonine; D-Methionine; D-Alanyl-D-alanine; 5-Amino-2-oxopentanoic acid; Hydroxyproline; 4-Methylthio-2-oxobutanoic acid; Bacitracin; Cadaverine; D-Lombricine; 5-Oxo-D-proline; D-Phenylalanine; N-Phospho-D-lombricine; 6-Amino-2-oxohexanoate; 2-Amino-4-oxopentanoic acid; cis-4-Hydroxy-D-proline; 1-Pyrroline-2-carboxylate; 5-Guanidino-2-oxopentanoate; 5-D-Glutamyl-D-glutamyl-peptide; (2R,4S)-2,4-Diaminopentanoate; O-D-Alanyl-poly(ribitol phosphate); 1-Pyrroline-4-hydroxy-2-carboxylate; D-Alanyl-alanyl-poly(glycerolphosphate); (2R,5S)-2,5-Diaminohexanoate; N-Acetyl-D-phenylalanine; 2-Amino-5-oxohexanoate; Linatine; 2-Oxo-4-hydroxy-5-aminovalerate; Pyrrole-2-carboxylate; D-Histidine; Staphylopine; (2S)-2-Amino-4-{[(1R)-1-carboxy-2-(1H-imidazol-4-yl)ethyl]amino}butanoate; N-Acetyl-D-glutamate

Related pathways:
  Glycolysis / Gluconeogenesis; Citrate cycle (TCA cycle); Alanine, aspartate and glutamate metabolism; Glycine, serine and threonine metabolism; Cysteine and methionine metabolism; Lysine biosynthesis; Lysine degradation; Arginine and proline metabolism; Histidine metabolism; Phenylalanine metabolism; Pyruvate metabolism
